Pentose phosphate pathway in Paxillus rubicundulus Ve08.2h10

Class: Carbohydrate degradation. Proteins placed by automatic annotation (unreviewed entries).

Sub-pathway: D-ribose 5-phosphate from D-ribulose 5-phosphate (non-oxidative stage)
Step 1 of 1: ribose-5-phosphate isomerase (EC 5.3.1.6). Genes: PAXRUDRAFT_827423 (A0A0D0DXZ2)
  aldehydo-D-ribose 5-phosphate = D-ribulose 5-phosphate [RHEA:14657]

Sub-pathway: D-glyceraldehyde 3-phosphate and beta-D-fructose 6-phosphate from D-ribose 5-phosphate and D-xylulose 5-phosphate (non-oxidative stage)
Step 2 of 3: transaldolase (EC 2.2.1.2). Genes: PAXRUDRAFT_673306 (A0A0D0D242), PAXRUDRAFT_130348 (A0A0D0DMZ4)
  D-sedoheptulose 7-phosphate + D-glyceraldehyde 3-phosphate = D-erythrose 4-phosphate + beta-D-fructose 6-phosphate [RHEA:17053]

Sub-pathway: D-ribulose 5-phosphate from D-glucose 6-phosphate (oxidative stage)
Step 1 of 3: glucose-6-phosphate dehydrogenase (NADP(+)) (EC 1.1.1.49); glucose-6-phosphate dehydrogenase [NAD(P)(+)] (EC 1.1.1.363). Genes: PAXRUDRAFT_825242 (A0A0D0DGN5)
  D-glucose 6-phosphate + NADP(+) = 6-phospho-D-glucono-1,5-lactone + NADPH + H(+) [RHEA:15841]
Step 2 of 3: 6-phosphogluconolactonase (EC 3.1.1.31). Genes: PAXRUDRAFT_30206 (A0A0D0DWT9)
  6-phospho-D-glucono-1,5-lactone + H2O = 6-phospho-D-gluconate + H(+) [RHEA:12556]
Step 3 of 3: phosphogluconate dehydrogenase (NADP(+)-dependent, decarboxylating) (EC 1.1.1.44). Genes: PAXRUDRAFT_823482 (A0A0D0E8U6)
  6-phospho-D-gluconate + NADP(+) = D-ribulose 5-phosphate + CO2 + NADPH [RHEA:10116]

Sub-pathway: D-xylulose 5-phosphate from D-ribulose 5-phosphate (non-oxidative stage)
Step 1 of 1: ribulose-phosphate 3-epimerase (EC 5.1.3.1). Genes: PAXRUDRAFT_821848 (A0A0D0DXE4)
  D-ribulose 5-phosphate = D-xylulose 5-phosphate [RHEA:13677]

Not placed at a step:
Other members. Genes: PAXRUDRAFT_826347 (A0A0D0DET7)
